# Fructose and mannose metabolism - Caloranaerobacter azorensis
KEGG pathway cazo00051
Organism: Caloranaerobacter azorensis (Prokaryotes > Bacteria > other Bacillota > Caloranaerobacter)
The steps and any description are KEGG's general ones. This genome's genes are matched to them by orthology.
Class: Metabolism > Carbohydrate metabolism

[Reactions]
* D-Fructose 6-phosphate <=> D-Mannose 6-phosphate. D-Mannose 6-phosphate <=> D-Fructose 6-phosphate (R00772, EC 5.3.1.8). Catalysed by mannose-6-phosphate isomerase: G3A45_10235.
* D-Fructose 6-phosphate => D-Fructose 1,6-bisphosphate. ATP + D-Fructose 6-phosphate <=> ADP + D-Fructose 1,6-bisphosphate (R00756, EC 2.7.1.11). Catalysed by 6-phosphofructokinase 1: pfkA (G3A45_05960).
* D-Fructose 1,6-bisphosphate => D-Fructose 6-phosphate. D-Fructose 1,6-bisphosphate + H2O <=> D-Fructose 6-phosphate + Orthophosphate (R00762, EC 3.1.3.11). Catalysed by fructose-1,6-bisphosphatase II: glpX (G3A45_10580), glpX (G3A45_10585).
* D-Fructose 1,6-bisphosphate <=> D-Glyceraldehyde 3-phosphate. D-Fructose 1,6-bisphosphate <=> Glycerone phosphate + D-Glyceraldehyde 3-phosphate (R01068, EC 4.1.2.13). Catalysed by fructose-bisphosphate aldolase, class II: G3A45_10595.
* D-Glyceraldehyde 3-phosphate <=> Glycerone phosphate (R01015, EC 5.3.1.1). Catalysed by triosephosphate isomerase (TIM): G3A45_03245.
* D-Fructose 1-phosphate <=> Glycerone phosphate + D-Glyceraldehyde (R02568, EC 4.1.2.13). Catalysed by fructose-bisphosphate aldolase, class II: G3A45_10595.
* D-Fructose 1-phosphate => D-Fructose 1,6-bisphosphate. ATP + D-Fructose 1-phosphate <=> ADP + D-Fructose 1,6-bisphosphate (R13203, EC 2.7.1.56). Catalysed by 1-phosphofructokinase: pfkB (G3A45_10230).
* D-Fructose => D-Fructose 1-phosphate. Protein N(pi)-phospho-L-histidine + D-Fructose <=> Protein histidine + D-Fructose 1-phosphate (R03232, EC 2.7.1.202). Catalysed by fructose PTS system EIIA component: G3A45_04530, G3A45_10200; fructose PTS system EIIB component: G3A45_04525; fructose PTS system EIIBC or EIIC component: G3A45_04520.
* D-Allose 6-phosphate <=> D-Allulose 6-phosphate (R09030, EC 5.3.1.6). Catalysed by ribose 5-phosphate isomerase B: rpiB (G3A45_10490).
